Threonine Biosynthesis (PW684892)

Organism: Bacteroides xylanisolvens SD CC 1b
Category: Metabolic
Propagated by homology from PW000817

Description:
The biosynthesis of threonine starts with oxalacetic acid interacting with an L-glutamic acid through an aspartate aminotransferase resulting in a oxoglutaric acid and an L-aspartic acid. The latter compound is then phosphorylated by an ATP driven Aspartate kinase resulting in an a release of an ADP and an L-aspartyl-4-phosphate. L-aspartyl-4-phosphate then interacts with a hydrogen ion through an NADPH driven aspartate semialdehyde dehydrogenase resulting in the release of a phosphate, an NADP and a L-aspartate-semialdehyde. The latter compound interacts with a hydrogen ion through a NADPH driven aspartate kinase / homoserine dehydrogenase resulting in the release of an NADP and a L-homoserine. L-homoserine is phosphorylated through an ATP driven homoserine kinase resulting in the release of an ADP, a hydrogen ion and a O-phosphohomoserine. O-phosphohomoserine then interacts with a water molecule and threonine synthase resulting in the release of a phosphate and an L-threonine.

Proteins:
2-amino-3-ketobutyrate coenzyme A ligase; Histidinol-phosphate aminotransferase; Aspartokinase; Aspartate-semialdehyde dehydrogenase; Homoserine dehydrogenase; 4-diphosphocytidyl-2-C-methyl-D-erythritol kinase; Threonine synthase; Phosphotransferase

Genes in the diagram:
kbl, BN890_39780, BN890_55040, BN890_20670, asd, BN890_47790, ispE, BN890_49500, BN890_47810, BN890_5100

Compounds and other labels in the diagram:
a [protein]-(L-serine/L-threonine) ; a [protein]-(L-serine/L-threonine) phosphate; Acetyl-CoA; Adenosine diphosphate; Adenosine triphosphate; Aminomalonic acid; Calcium; Coenzyme A; Glycine; Hydrogen Ion; L-2-Amino-3-oxobutanoic acid; L-Aspartate-semialdehyde; L-Aspartic acid; L-Aspartyl-4-phosphate; L-Glutamic acid; L-Homoserine; L-Threonine; NAD; NADH; NAD  H+; NADP; NADPH; O-Phosphohomoserine; Oxalacetic acid; Oxoglutaric acid; Phosphate; Protein; Pyridoxal 5'-phosphate; Water; Zinc (II) ion

Reactions among these elements:
1. NADPH + L-Aspartate-semialdehyde + Hydrogen Ion => L-Homoserine + NADP; enzyme: Homoserine dehydrogenase
2. L-Aspartate-semialdehyde + Phosphate + NADP <= L-Aspartyl-4-phosphate + NADPH + Hydrogen Ion; enzyme: Aspartate-semialdehyde dehydrogenase
3. O-Phosphohomoserine + Water => Phosphate + L-Threonine; enzyme: threonine synthase